Pathway: Valine, leucine and isoleucine degradation - Halomonas sp. R57-5
KEGG pathway ham00280
Organism: Halomonas sp. R57-5 (Prokaryotes > Bacteria > other Gammaproteobacteria > Halomonas)
The steps and any description are KEGG's general ones. This genome's genes are matched to them by orthology.
Class: Metabolism > Amino acid metabolism

[Leucine degradation, leucine => acetoacetate + acetyl-CoA (module M00036, complete in this genome)]
Step 1: L-Leucine <=> 4-Methyl-2-oxopentanoate. L-Leucine + 2-Oxoglutarate <=> 4-Methyl-2-oxopentanoate + L-Glutamate (R01090, EC 2.6.1.42). Catalysed by branched-chain amino acid aminotransferase: HALO3905, HALO4019.
Step 2: 4-Methyl-2-oxopentanoate + Enzyme N6-(lipoyl)lysine => [Dihydrolipoyllysine-residue (2-methylpropanoyl)transferase] S-(3-methylbutanoyl)dihydrolipoyllysine. 4-Methyl-2-oxopentanoate + Thiamin diphosphate <=> 3-Methyl-1-hydroxybutyl-ThPP + CO2 (R07601, EC 1.2.4.4). Catalysed by 2-oxoisovalerate dehydrogenase E1 component subunit alpha: HALO2324; 2-oxoisovalerate dehydrogenase E1 component subunit beta: HALO2325. Then: 3-Methyl-1-hydroxybutyl-ThPP + Enzyme N6-(lipoyl)lysine <=> [Dihydrolipoyllysine-residue (2-methylpropanoyl)transferase] S-(3-methylbutanoyl)dihydrolipoyllysine + Thiamin diphosphate (R07602, EC 1.2.4.4). Catalysed by 2-oxoisovalerate dehydrogenase E1 component subunit alpha: HALO2324; 2-oxoisovalerate dehydrogenase E1 component subunit beta: HALO2325.
Step 3: [Dihydrolipoyllysine-residue (2-methylpropanoyl)transferase] S-(3-methylbutanoyl)dihydrolipoyllysine => 3-Methylbutanoyl-CoA + Enzyme N6-(dihydrolipoyl)lysine. 3-Methylbutanoyl-CoA + Enzyme N6-(dihydrolipoyl)lysine <=> CoA + [Dihydrolipoyllysine-residue (2-methylpropanoyl)transferase] S-(3-methylbutanoyl)dihydrolipoyllysine (R04097, EC 2.3.1.168). Catalysed by 2-oxoisovalerate dehydrogenase E2 component (dihydrolipoyl transacylase): HALO2326.
Step 4: Enzyme N6-(dihydrolipoyl)lysine => Enzyme N6-(lipoyl)lysine. Enzyme N6-(dihydrolipoyl)lysine + NAD+ <=> Enzyme N6-(lipoyl)lysine + NADH + H+ (R07618, EC 1.8.1.4). Catalysed by dihydrolipoyl dehydrogenase: HALO3396, HALO0584.
Step 5: From the product of step 3: 3-Methylbutanoyl-CoA => 3-Methylcrotonyl-CoA. 3-Methylbutanoyl-CoA + FAD <=> 3-Methylcrotonyl-CoA + FADH2 (R04095, EC 1.3.8.4, 1.3.8.7). Catalysed by acyl-CoA dehydrogenase: HALO3241; isovaleryl-CoA dehydrogenase: HALO2828.
Step 6: 3-Methylcrotonyl-CoA => 3-Methylglutaconyl-CoA. ATP + 3-Methylcrotonyl-CoA + HCO3- <=> ADP + Orthophosphate + 3-Methylglutaconyl-CoA (R04138, EC 6.4.1.4). Catalysed by 3-methylcrotonyl-CoA carboxylase alpha subunit: HALO2831; 3-methylcrotonyl-CoA carboxylase beta subunit: HALO2829.
Step 7: 3-Methylglutaconyl-CoA <=> (S)-3-Hydroxy-3-methylglutaryl-CoA. (S)-3-Hydroxy-3-methylglutaryl-CoA <=> 3-Methylglutaconyl-CoA + H2O (R02085, EC 4.2.1.18). Catalysed by methylglutaconyl-CoA hydratase: HALO2830.
Step 8: (S)-3-Hydroxy-3-methylglutaryl-CoA => Acetoacetate. (S)-3-Hydroxy-3-methylglutaryl-CoA <=> Acetyl-CoA + Acetoacetate (R01360, EC 4.1.3.4). Catalysed by hydroxymethylglutaryl-CoA lyase: HALO0431, HALO2832, HALO0823.

[Further reactions]
3-Methyl-2-oxobutanoic acid + Thiamin diphosphate => 2-Methyl-1-hydroxypropyl-ThPP. 3-Methyl-2-oxobutanoic acid + Thiamin diphosphate <=> 2-Methyl-1-hydroxypropyl-ThPP + CO2 (R07599, EC 1.2.4.4). Catalysed by 2-oxoisovalerate dehydrogenase E1 component subunit alpha: HALO2324; 2-oxoisovalerate dehydrogenase E1 component subunit beta: HALO2325.
2-Methyl-1-hydroxypropyl-ThPP + Enzyme N6-(lipoyl)lysine <=> [Dihydrolipoyllysine-residue (2-methylpropanoyl)transferase] S-(2-methylpropanoyl)dihydrolipoyllysine + Thiamin diphosphate (R07600, EC 1.2.4.4). Catalysed by 2-oxoisovalerate dehydrogenase E1 component subunit alpha: HALO2324; 2-oxoisovalerate dehydrogenase E1 component subunit beta: HALO2325.
(S)-3-Methyl-2-oxopentanoic acid + Thiamin diphosphate => 2-Methyl-1-hydroxybutyl-ThPP. (S)-3-Methyl-2-oxopentanoic acid + Thiamin diphosphate <=> 2-Methyl-1-hydroxybutyl-ThPP + CO2 (R07603, EC 1.2.4.4). Catalysed by 2-oxoisovalerate dehydrogenase E1 component subunit alpha: HALO2324; 2-oxoisovalerate dehydrogenase E1 component subunit beta: HALO2325.
Enzyme N6-(lipoyl)lysine + 2-Methyl-1-hydroxybutyl-ThPP => [Dihydrolipoyllysine-residue (2-methylpropanoyl)transferase] S-(2-methylbutanoyl)dihydrolipoyllysine + Thiamin diphosphate. 2-Methyl-1-hydroxybutyl-ThPP + Enzyme N6-(lipoyl)lysine <=> [Dihydrolipoyllysine-residue (2-methylpropanoyl)transferase] S-(2-methylbutanoyl)dihydrolipoyllysine + Thiamin diphosphate (R07604, EC 1.2.4.4). Catalysed by 2-oxoisovalerate dehydrogenase E1 component subunit alpha: HALO2324; 2-oxoisovalerate dehydrogenase E1 component subunit beta: HALO2325.
[Dihydrolipoyllysine-residue (2-methylpropanoyl)transferase] S-(2-methylbutanoyl)dihydrolipoyllysine => (S)-2-Methylbutanoyl-CoA + Enzyme N6-(dihydrolipoyl)lysine. (S)-2-Methylbutanoyl-CoA + Enzyme N6-(dihydrolipoyl)lysine <=> CoA + [Dihydrolipoyllysine-residue (2-methylpropanoyl)transferase] S-(2-methylbutanoyl)dihydrolipoyllysine (R03174, EC 2.3.1.168). Catalysed by 2-oxoisovalerate dehydrogenase E2 component (dihydrolipoyl transacylase): HALO2326.
(S)-2-Methylbutanoyl-CoA => 2-Methylbut-2-enoyl-CoA. (S)-2-Methylbutanoyl-CoA + Acceptor <=> 2-Methylbut-2-enoyl-CoA + Reduced acceptor (R03172, EC 1.3.8.7). Catalysed by acyl-CoA dehydrogenase: HALO3241.
2-Methylbut-2-enoyl-CoA => (2S,3S)-3-Hydroxy-2-methylbutanoyl-CoA. (2S,3S)-3-Hydroxy-2-methylbutanoyl-CoA <=> 2-Methylbut-2-enoyl-CoA + H2O (R04204, EC 4.2.1.17). Catalysed by 3-hydroxyacyl-CoA dehydrogenase / enoyl-CoA hydratase / 3-hydroxybutyryl-CoA epimerase / enoyl-CoA isomerase: HALO1935.
(2S,3S)-3-Hydroxy-2-methylbutanoyl-CoA <=> 2-Methylacetoacetyl-CoA. (2S,3S)-3-Hydroxy-2-methylbutanoyl-CoA + NAD+ <=> 2-Methylacetoacetyl-CoA + NADH + H+ (R04203, EC 1.1.1.35). Catalysed by 3-hydroxyacyl-CoA dehydrogenase / enoyl-CoA hydratase / 3-hydroxybutyryl-CoA epimerase / enoyl-CoA isomerase: HALO1935.
2-Methylacetoacetyl-CoA => Propanoyl-CoA + Acetyl-CoA. Propanoyl-CoA + Acetyl-CoA <=> CoA + 2-Methylacetoacetyl-CoA (R00927, EC 2.3.1.16). Catalysed by acetyl-CoA acyltransferase: HALO1936.
Acetyl-CoA <=> Acetoacetyl-CoA. 2 Acetyl-CoA <=> CoA + Acetoacetyl-CoA (R00238, EC 2.3.1.16, 2.3.1.9). Catalysed by acetyl-CoA C-acetyltransferase: HALO0096, HALO1910, HALO1927, HALO4196; acetyl-CoA acyltransferase: HALO1936.
[Dihydrolipoyllysine-residue (2-methylpropanoyl)transferase] S-(2-methylpropanoyl)dihydrolipoyllysine => 2-Methylpropanoyl-CoA + Enzyme N6-(dihydrolipoyl)lysine. 2-Methylpropanoyl-CoA + Enzyme N6-(dihydrolipoyl)lysine <=> CoA + [Dihydrolipoyllysine-residue (2-methylpropanoyl)transferase] S-(2-methylpropanoyl)dihydrolipoyllysine (R02662, EC 2.3.1.168). Catalysed by 2-oxoisovalerate dehydrogenase E2 component (dihydrolipoyl transacylase): HALO2326.
2-Methylpropanoyl-CoA => 2-Methylprop-2-enoyl-CoA. 2-Methylpropanoyl-CoA + Acceptor <=> 2-Methylprop-2-enoyl-CoA + Reduced acceptor (R02661, EC 1.3.8.7). Catalysed by acyl-CoA dehydrogenase: HALO3241.
2-Methylprop-2-enoyl-CoA => (S)-3-Hydroxyisobutyryl-CoA. 2-Methylprop-2-enoyl-CoA + H2O <=> (S)-3-Hydroxyisobutyryl-CoA (R04224, EC 4.2.1.17). Catalysed by 3-hydroxyacyl-CoA dehydrogenase / enoyl-CoA hydratase / 3-hydroxybutyryl-CoA epimerase / enoyl-CoA isomerase: HALO1935.
(S)-3-Hydroxyisobutyrate <=> (S)-Methylmalonate semialdehyde. (S)-3-Hydroxyisobutyrate + NAD+ <=> (S)-Methylmalonate semialdehyde + NADH + H+ (R05066, EC 1.1.1.31). Catalysed by 3-hydroxyisobutyrate dehydrogenase: HALO0035, HALO2819.
(S)-Methylmalonate semialdehyde => Methylmalonate. (S)-Methylmalonate semialdehyde + NAD+ + H2O <=> Methylmalonate + NADH + H+ (R03869, EC 1.2.1.3). Catalysed by aldehyde dehydrogenase (NAD+): HALO0617, HALO0639, HALO0036.
Methylmalonate => (R)-Methylmalonyl-CoA. Methylmalonate + CoA + ATP <=> (R)-Methylmalonyl-CoA + AMP + Diphosphate (R03383, EC 6.2.1.-). Catalysed by malonyl-CoA/methylmalonyl-CoA synthetase: HALO0782.
3-Methylcrotonyl-CoA <=> 3-Hydroxyisovaleryl-CoA. 3-Hydroxyisovaleryl-CoA <=> 3-Methylcrotonyl-CoA + H2O (R04137, EC 4.2.1.17). Catalysed by 3-hydroxyacyl-CoA dehydrogenase / enoyl-CoA hydratase / 3-hydroxybutyryl-CoA epimerase / enoyl-CoA isomerase: HALO1935.
Acetoacetate <=> Acetoacetyl-CoA. Succinyl-CoA + Acetoacetate <=> Succinate + Acetoacetyl-CoA (R00410, EC 2.8.3.5). Catalysed by 3-oxoacid CoA-transferase subunit A: HALO2546; 3-oxoacid CoA-transferase subunit B: HALO2545.
L-Valine <=> 3-Methyl-2-oxobutanoic acid. L-Valine + 2-Oxoglutarate <=> 3-Methyl-2-oxobutanoic acid + L-Glutamate (R01214, EC 2.6.1.42). Catalysed by branched-chain amino acid aminotransferase: HALO3905, HALO4019.
2-Methyl-3-oxopropanoate => Propanoyl-CoA. 2-Methyl-3-oxopropanoate + CoA + NAD+ <=> Propanoyl-CoA + CO2 + NADH + H+ (R00922, EC 1.2.1.27). Catalysed by malonate-semialdehyde dehydrogenase (acetylating) / methylmalonate-semialdehyde dehydrogenase: HALO1369, HALO0577, HALO1495, HALO0699.
L-Isoleucine <=> (S)-3-Methyl-2-oxopentanoic acid. L-Isoleucine + 2-Oxoglutarate <=> (S)-3-Methyl-2-oxopentanoic acid + L-Glutamate (R02199, EC 2.6.1.42). Catalysed by branched-chain amino acid aminotransferase: HALO3905, HALO4019.
L-3-Aminoisobutanoate <=> (S)-Methylmalonate semialdehyde. L-Alanine + (S)-Methylmalonate semialdehyde <=> Pyruvate + L-3-Aminoisobutanoate (R04187, EC 2.6.1.18). Catalysed by beta-alanine--pyruvate transaminase: HALO0698.
L-3-Aminoisobutanoate <=> (S)-Methylmalonate semialdehyde. L-3-Aminoisobutanoate + 2-Oxoglutarate <=> (S)-Methylmalonate semialdehyde + L-Glutamate (R04188, EC 2.6.1.22). Catalysed by 4-aminobutyrate aminotransferase / (S)-3-amino-2-methylpropionate transaminase / 5-aminovalerate transaminase: HALO3861, HALO0607, HALO0671.

[Modules complete in this genome]
Leucine degradation, leucine => acetoacetate + acetyl-CoA (M00036)
